# Protein homeostasis > ubiquitin-proteasome system > N-degron pathways > Arg/N-degron pathway > Arg/N-recognin activities > type-I-residues E3 ubiquitin ligase (PRT6)

Organism: Lotus japonicus
Source: MapMan bin assignment (PLAZA 5.0)

Genes assigned to this bin (1):
- Lj1g0008992

Identifier: 19.2.1.2.2.1
Parent bin: Protein homeostasis > ubiquitin-proteasome system > N-degron pathways > Arg/N-degron pathway > Arg/N-recognin activities
